Phosphatidylserine biosynthesis in Angiostrongylus costaricensis

Class: Phospholipid metabolism. Proteins placed by automatic annotation (unreviewed entries).

Member: L-serine-phosphatidylethanolamine phosphatidyltransferase (EC 2.7.8.29). Genes: ACOC_LOCUS676 (A0A158PDH6)
  a 1,2-diacyl-sn-glycero-3-phosphoethanolamine + L-serine = a 1,2-diacyl-sn-glycero-3-phospho-L-serine + ethanolamine [RHEA:27606]
